# Lysine degradation - Saccharolobus sp. A20
KEGG pathway sula00310
Organism: Saccharolobus sp. A20 (Prokaryotes > Archaea > Thermoproteota > Saccharolobus)
Projected from a reference pathway through KEGG orthologs, so not all of it need apply to this organism.
Class: Metabolism > Amino acid metabolism

Reactions
  Crotonoyl-CoA => (S)-3-Hydroxybutanoyl-CoA. (S)-3-Hydroxybutanoyl-CoA <=> Crotonoyl-CoA + H2O (R03026, EC 4.2.1.17). Catalysed by enoyl-CoA hydratase: BFU36_09220.
  Acetoacetyl-CoA => Acetyl-CoA. 2 Acetyl-CoA <=> CoA + Acetoacetyl-CoA (R00238, EC 2.3.1.9). Catalysed by acetyl-CoA C-acetyltransferase: BFU36_04405, BFU36_08040, BFU36_08255, BFU36_08260, BFU36_08745, BFU36_09215, BFU36_10570, BFU36_12715.
  Enzyme N6-(dihydrolipoyl)lysine => Enzyme N6-(lipoyl)lysine. Enzyme N6-(dihydrolipoyl)lysine + NAD+ <=> Enzyme N6-(lipoyl)lysine + NADH + H+ (R07618, EC 1.8.1.4). Catalysed by dihydrolipoyl dehydrogenase: BFU36_00940, BFU36_09505, BFU36_11465, BFU36_12325.
